One subsystem of 52773.3 (emmamglass/PATHGENN), a genome-scale metabolic model of Schaalia meyeri: 4 reactions and 5 genes.
The model file names no subsystems; reactions are grouped by the subsystem or pathway that their identifiers have in BiGG, VMH, KEGG or MetaCyc, so a group may be only a fragment of its pathway.
The model names genes by KEGG entries, such as amy:ADJ76_02550. These are probably homologs, not this organism's own genes.

1. 1-Deoxy-D-Xylulose-5-Phosphate Synthase, EC 2.2.1.7
   Pyruvate + H+ + Glyceraldehyde3-phosphate → 1-deoxy-D-xylulose5-phosphate + CO2  (cytosol)
   Genes: amy:ADJ76_02550

2. Rxnqt-4191.D, EC 3.1.3.-, 3.1.3.100, 3.1.3.2
   Thiamine phosphate + H2O → Thiamin + Phosphate + H+  (cytosol)
   Genes: llm:llmg_1854 or psuu:Psuf_007680 or amy:ADJ76_05105

3. Thiamin Diphosphate Phosphohydrolase, EC 3.6.1.15
   H2O + TPP ⇌ Phosphate + H+ + Thiamine phosphate  (cytosol)
   Genes: psuu:Psuf_007680 or amy:ADJ76_05105

4. ATP:thiamin-phosphate phosphotransferase, EC 2.7.4.16
   ATP + Thiamine phosphate → ADP + TPP  (cytosol)
   Genes: amy:ADJ76_02195

Subsystem: Thiamine metabolism